Heparin biosynthesis in Crocuta crocuta

Class: Glycan metabolism. Proteins placed by automatic annotation (unreviewed entries).

Member: heparosan-N-sulfate-glucuronate 5-epimerase (EC 5.1.3.17). Genes: Glce (FOF47_R10661, A0A6G1BES9)
  [heparosan-N-sulfate](n) = [heparan-N-sulfate](n) [RHEA:20197]
Other members. Genes: Ndst2 (FOF47_R10838, A0A6G1AFI6), Ndst3 (FOF47_R01702, A0A6G1AX36), Ndst4_0 (FOF47_R20481, A0A6G1BF02)
